Gemmobacter-aquarius (paromita98/RECONSTRUCTION-OF-GENOME-SCALE-METABOLIC-MODEL): vanillin and vanillate degradation II
Organism: Paragemmobacter aquarius
3 reactions and 1 gene.

1. vanillin:NAD oxidoreductase (rxn03969_c0), EC 1.2.1.67
   H2O + NAD + Vanillin -> 2 H+ + NADH + Vanillate  (cytosol)
   KEGG R05699; MetaNetX MNXR105208

2. vanillate:oxygen oxidoreductase (demethylating) (rxn03586_c0), EC 1.14.13.82, 1.2.3.12
   H+ + O2 + NADH + Vanillate -> H2O + NAD + Formaldehyde + Protocatechuate  (cytosol)
   Genes: NZ_CP028918_1_1414750_1415688
   KEGG R05274; MetaNetX MNXR105212

3. Vanillin: NAD oxidoreductase (34dhbald) (rxn12681_c0), EC 1.2.1.67
   H2O + NAD + Protocatechualdehyde <-> H+ + NADH + Protocatechuate  (cytosol)